Organism: Homo sapiens
Evidence: text mining, prediction, high-throughput screens or automatic expansion of pathway diagrams; not curated as such by hand

Text-mined or predicted regulation:
- Transcription factors without a cited paper, each regulates transcription of [this gene product]: CEBPA, CTCF, ETS1, FOXA1, GATA2, HNF4A, SPI1, STAT1 [PAZAR, DoRothEA confidence D]

Target: SORD
Identifier: Q00796
Protein name: Sorbitol dehydrogenase